Fatty acid synthesis in Klebsiella oxytoca CAV1374 (part 2 of 2)
Subsystem of AGORA2 Klebsiella oxytoca CAV1374, a genome-scale metabolic model of Klebsiella oxytoca CAV1374, version 2.01. It holds 119 reactions and 22 genes.
Reactions are grouped by the subsystem they have in other AGORA2 strains.

- 4-methyl-3-hydroxy-hexanoyl-ACP -> 4-methyl-trans-hex-2-enoyl-ACP + H2O in the cytoplasm. 4-methyl-3-hydroxy-hexanoyl-ACP hydro-lyase (EC 4.2.1.59), no gene assigned.
- 4-methyl-trans-hex-2-enoyl-ACP + H+ + NADH -> 4-methyl-hexanoyl-ACP + NAD+ in the cytoplasm. 4-methyl-trans-hex-2-enoyl-ACPNAD+ oxidoreductase (A-specific) (EC 1.3.1.9), encoded by Klebsiella_oxytoca_CAV1374__.RAST.CDS.3891.
- 4-methyl-hexanoyl-ACP + H+ + Malonyl-[acyl-carrier protein] -> 6-methyl-3-oxo-octanoyl-ACP + acyl carrier protein + CO2 in the cytoplasm. 4-methyl-hexanoyl-ACPmalonyl-[acyl-carrier-protein] C-acyltransferase (decarboxylating) (EC 2.3.1.41), encoded by (Klebsiella_oxytoca_CAV1374__.RAST.CDS.76 or Klebsiella_oxytoca_CAV1374__.RAST.CDS.4125 or Klebsiella_oxytoca_CAV1374__.RAST.CDS.1605) and Klebsiella_oxytoca_CAV1374__.RAST.CDS.4129.
- 6-methyl-3-oxo-octanoyl-ACP + H+ + NADPH <-> 6-methyl-3-hydroxy-octanoyl-ACP + NADP+ in the cytoplasm. 6-methyl-3-oxo-octanoyl-ACPNADP+ oxidoreductase (EC 1.1.1.100), encoded by Klebsiella_oxytoca_CAV1374__.RAST.CDS.4614 or Klebsiella_oxytoca_CAV1374__.RAST.CDS.3270 or Klebsiella_oxytoca_CAV1374__.RAST.CDS.73 or Klebsiella_oxytoca_CAV1374__.RAST.CDS.4127 or Klebsiella_oxytoca_CAV1374__.RAST.CDS.1608 or Klebsiella_oxytoca_CAV1374__.RAST.CDS.4310 or Klebsiella_oxytoca_CAV1374__.RAST.CDS.3091 or Klebsiella_oxytoca_CAV1374__.RAST.CDS.4862 or Klebsiella_oxytoca_CAV1374__.RAST.CDS.4930 or Klebsiella_oxytoca_CAV1374__.RAST.CDS.2983 or Klebsiella_oxytoca_CAV1374__.RAST.CDS.1363.
- 6-methyl-3-hydroxy-octanoyl-ACP -> 6-methyl-trans-oct-2-enoyl-ACP + H2O in the cytoplasm. 6-methyl-3-hydroxy-octanoyl-ACP hydro-lyase (EC 4.2.1.59), no gene assigned.
- 6-methyl-trans-oct-2-enoyl-ACP + H+ + NADH -> 6-methyl-octanoyl-ACP + NAD+ in the cytoplasm. 6-methyl-trans-oct-2-enoyl-ACPNAD+ oxidoreductase (A-specific) (EC 1.3.1.9), encoded by Klebsiella_oxytoca_CAV1374__.RAST.CDS.3891.
- 6-methyl-octanoyl-ACP + H+ + Malonyl-[acyl-carrier protein] -> 8-methyl-3-oxo-decanoyl-ACP + acyl carrier protein + CO2 in the cytoplasm. 6-methyl-octanoyl-ACPmalonyl-[acyl-carrier-protein] C-acyltransferase (decarboxylating) (EC 2.3.1.41), encoded by (Klebsiella_oxytoca_CAV1374__.RAST.CDS.1605 or Klebsiella_oxytoca_CAV1374__.RAST.CDS.4125 or Klebsiella_oxytoca_CAV1374__.RAST.CDS.76) and Klebsiella_oxytoca_CAV1374__.RAST.CDS.4129.
- 8-methyl-3-oxo-decanoyl-ACP + H+ + NADPH <-> 8-methyl-3-hydroxy-decanoyl-ACP + NADP+ in the cytoplasm. 8-methyl-3-oxo-decanoyl-ACPNADP+ oxidoreductase (EC 1.1.1.100), encoded by Klebsiella_oxytoca_CAV1374__.RAST.CDS.4310 or Klebsiella_oxytoca_CAV1374__.RAST.CDS.3091 or Klebsiella_oxytoca_CAV1374__.RAST.CDS.4862 or Klebsiella_oxytoca_CAV1374__.RAST.CDS.4930 or Klebsiella_oxytoca_CAV1374__.RAST.CDS.2983 or Klebsiella_oxytoca_CAV1374__.RAST.CDS.1363 or Klebsiella_oxytoca_CAV1374__.RAST.CDS.3270 or Klebsiella_oxytoca_CAV1374__.RAST.CDS.4614 or Klebsiella_oxytoca_CAV1374__.RAST.CDS.73 or Klebsiella_oxytoca_CAV1374__.RAST.CDS.4127 or Klebsiella_oxytoca_CAV1374__.RAST.CDS.1608.
- 8-methyl-3-hydroxy-decanoyl-ACP -> 8-methyl-trans-dec-2-enoyl-ACP + H2O in the cytoplasm. 8-methyl-3-hydroxy-decanoyl-ACP hydro-lyase (EC 4.2.1.59), no gene assigned.
- 8-methyl-trans-dec-2-enoyl-ACP + H+ + NADH -> 8-methyl-decanoyl-ACP + NAD+ in the cytoplasm. 8-methyl-trans-dec-2-enoyl-ACPNAD+ oxidoreductase (A-specific) (EC 1.3.1.9), encoded by Klebsiella_oxytoca_CAV1374__.RAST.CDS.3891.
- 8-methyl-decanoyl-ACP + H+ + Malonyl-[acyl-carrier protein] -> 10-methyl-3-oxo-dodecanoyl-ACP + acyl carrier protein + CO2 in the cytoplasm. 8-methyl-decanoyl-ACPmalonyl-[acyl-carrier-protein] C-acyltransferase (decarboxylating) (EC 2.3.1.41), encoded by (Klebsiella_oxytoca_CAV1374__.RAST.CDS.1605 or Klebsiella_oxytoca_CAV1374__.RAST.CDS.4125 or Klebsiella_oxytoca_CAV1374__.RAST.CDS.76) and Klebsiella_oxytoca_CAV1374__.RAST.CDS.4129.
- 10-methyl-3-oxo-dodecanoyl-ACP + H+ + NADPH <-> 10-methyl-3-hydroxy-dodecanoyl-ACP + NADP+ in the cytoplasm. 10-methyl-3-oxo-dodecanoyl-ACPNADP+ oxidoreductase (EC 1.1.1.100), encoded by Klebsiella_oxytoca_CAV1374__.RAST.CDS.4127 or Klebsiella_oxytoca_CAV1374__.RAST.CDS.1608 or Klebsiella_oxytoca_CAV1374__.RAST.CDS.3270 or Klebsiella_oxytoca_CAV1374__.RAST.CDS.4614 or Klebsiella_oxytoca_CAV1374__.RAST.CDS.73 or Klebsiella_oxytoca_CAV1374__.RAST.CDS.2983 or Klebsiella_oxytoca_CAV1374__.RAST.CDS.1363 or Klebsiella_oxytoca_CAV1374__.RAST.CDS.4310 or Klebsiella_oxytoca_CAV1374__.RAST.CDS.3091 or Klebsiella_oxytoca_CAV1374__.RAST.CDS.4862 or Klebsiella_oxytoca_CAV1374__.RAST.CDS.4930.
- 10-methyl-3-hydroxy-dodecanoyl-ACP -> 10-methyl-trans-dodec-2-enoyl-ACP + H2O in the cytoplasm. 10-methyl-3-hydroxy-dodecanoyl-ACP hydro-lyase (EC 4.2.1.59), no gene assigned.
- 10-methyl-trans-dodec-2-enoyl-ACP + H+ + NADH -> 10-methyl-dodecanoyl-ACP + NAD+ in the cytoplasm. 10-methyl-trans-dodec-2-enoyl-ACPNAD+ oxidoreductase (A-specific) (EC 1.3.1.9), encoded by Klebsiella_oxytoca_CAV1374__.RAST.CDS.3891.
- 4-methyl-pentanoyl-ACP + H+ + Malonyl-[acyl-carrier protein] -> 6-methyl-3-oxo-heptanoyl-ACP + acyl carrier protein + CO2 in the cytoplasm. 4-methyl-pentanoyl-ACPmalonyl-[acyl-carrier-protein] C-acyltransferase (decarboxylating) (EC 2.3.1.41), encoded by (Klebsiella_oxytoca_CAV1374__.RAST.CDS.1605 or Klebsiella_oxytoca_CAV1374__.RAST.CDS.76 or Klebsiella_oxytoca_CAV1374__.RAST.CDS.4125) and Klebsiella_oxytoca_CAV1374__.RAST.CDS.4129.
- 6-methyl-3-oxo-heptanoyl-ACP + H+ + NADPH <-> 6-methyl-3-hydroxy-heptanoyl-ACP + NADP+ in the cytoplasm. 6-methyl-3-oxo-heptanoyl-ACPNADP+ oxidoreductase (EC 1.1.1.100), encoded by Klebsiella_oxytoca_CAV1374__.RAST.CDS.4930 or Klebsiella_oxytoca_CAV1374__.RAST.CDS.4862 or Klebsiella_oxytoca_CAV1374__.RAST.CDS.3091 or Klebsiella_oxytoca_CAV1374__.RAST.CDS.4310 or Klebsiella_oxytoca_CAV1374__.RAST.CDS.1363 or Klebsiella_oxytoca_CAV1374__.RAST.CDS.2983 or Klebsiella_oxytoca_CAV1374__.RAST.CDS.73 or Klebsiella_oxytoca_CAV1374__.RAST.CDS.3270 or Klebsiella_oxytoca_CAV1374__.RAST.CDS.4614 or Klebsiella_oxytoca_CAV1374__.RAST.CDS.1608 or Klebsiella_oxytoca_CAV1374__.RAST.CDS.4127.
- Butyryl-ACP (n-C4:0ACP) + H+ + Malonyl-[acyl-carrier protein] -> 3-Oxohexanoyl-[acyl-carrier protein] + acyl carrier protein + CO2 in the cytoplasm. 3-oxoacyl-[acyl-carrier-protein] synthase (n-C6:0) (EC 2.3.1.41), encoded by ((Klebsiella_oxytoca_CAV1374__.RAST.CDS.4125 or Klebsiella_oxytoca_CAV1374__.RAST.CDS.76 or Klebsiella_oxytoca_CAV1374__.RAST.CDS.1605) and Klebsiella_oxytoca_CAV1374__.RAST.CDS.4129) or Klebsiella_oxytoca_CAV1374__.RAST.CDS.2102.
- 3-Oxohexanoyl-[acyl-carrier protein] + H+ + NADPH <-> (R)-3-Hydroxyhexanoyl-[acyl-carrier protein] + NADP+ in the cytoplasm. 3-oxoacyl-[acyl-carrier-protein] reductase (n-C6:0) (EC 1.1.1.100), encoded by Klebsiella_oxytoca_CAV1374__.RAST.CDS.1608 or Klebsiella_oxytoca_CAV1374__.RAST.CDS.4127 or Klebsiella_oxytoca_CAV1374__.RAST.CDS.73 or Klebsiella_oxytoca_CAV1374__.RAST.CDS.4614 or Klebsiella_oxytoca_CAV1374__.RAST.CDS.3270 or Klebsiella_oxytoca_CAV1374__.RAST.CDS.1363 or Klebsiella_oxytoca_CAV1374__.RAST.CDS.2983 or Klebsiella_oxytoca_CAV1374__.RAST.CDS.4930 or Klebsiella_oxytoca_CAV1374__.RAST.CDS.4862 or Klebsiella_oxytoca_CAV1374__.RAST.CDS.4310 or Klebsiella_oxytoca_CAV1374__.RAST.CDS.3091.
- 6-methyl-heptanoyl-ACP + H+ + Malonyl-[acyl-carrier protein] -> 8-methyl-3-oxo-nonanoyl-ACP + acyl carrier protein + CO2 in the cytoplasm. 6-methyl-heptanoyl-ACPmalonyl-[acyl-carrier-protein] C-acyltransferase (decarboxylating) (EC 2.3.1.41), encoded by (Klebsiella_oxytoca_CAV1374__.RAST.CDS.1605 or Klebsiella_oxytoca_CAV1374__.RAST.CDS.4125 or Klebsiella_oxytoca_CAV1374__.RAST.CDS.76) and Klebsiella_oxytoca_CAV1374__.RAST.CDS.4129.
- 8-methyl-3-oxo-nonanoyl-ACP + H+ + NADPH <-> 8-methyl-3-hydroxy-nonanoyl-ACP + NADP+ in the cytoplasm. 8-methyl-3-oxo-nonanoyl-ACPNADP+ oxidoreductase (EC 1.1.1.100), encoded by Klebsiella_oxytoca_CAV1374__.RAST.CDS.1608 or Klebsiella_oxytoca_CAV1374__.RAST.CDS.4127 or Klebsiella_oxytoca_CAV1374__.RAST.CDS.73 or Klebsiella_oxytoca_CAV1374__.RAST.CDS.4614 or Klebsiella_oxytoca_CAV1374__.RAST.CDS.3270 or Klebsiella_oxytoca_CAV1374__.RAST.CDS.1363 or Klebsiella_oxytoca_CAV1374__.RAST.CDS.2983 or Klebsiella_oxytoca_CAV1374__.RAST.CDS.4930 or Klebsiella_oxytoca_CAV1374__.RAST.CDS.4862 or Klebsiella_oxytoca_CAV1374__.RAST.CDS.4310 or Klebsiella_oxytoca_CAV1374__.RAST.CDS.3091.
- H+ + Hexanoyl-ACP (n-C6:0ACP) + Malonyl-[acyl-carrier protein] -> 3-Oxooctanoyl-[acyl-carrier protein] + acyl carrier protein + CO2 in the cytoplasm. 3-oxoacyl-[acyl-carrier-protein] synthase (n-C8:0) (EC 2.3.1.41), encoded by ((Klebsiella_oxytoca_CAV1374__.RAST.CDS.76 or Klebsiella_oxytoca_CAV1374__.RAST.CDS.4125 or Klebsiella_oxytoca_CAV1374__.RAST.CDS.1605) and Klebsiella_oxytoca_CAV1374__.RAST.CDS.4129) or Klebsiella_oxytoca_CAV1374__.RAST.CDS.2102.
- 3-Oxooctanoyl-[acyl-carrier protein] + H+ + NADPH <-> (R)-3-Hydroxyoctanoyl-[acyl-carrier protein] + NADP+ in the cytoplasm. 3-oxoacyl-[acyl-carrier-protein] reductase (n-C8:0) (EC 1.1.1.100), encoded by Klebsiella_oxytoca_CAV1374__.RAST.CDS.2983 or Klebsiella_oxytoca_CAV1374__.RAST.CDS.1363 or Klebsiella_oxytoca_CAV1374__.RAST.CDS.3091 or Klebsiella_oxytoca_CAV1374__.RAST.CDS.4310 or Klebsiella_oxytoca_CAV1374__.RAST.CDS.4930 or Klebsiella_oxytoca_CAV1374__.RAST.CDS.4862 or Klebsiella_oxytoca_CAV1374__.RAST.CDS.4127 or Klebsiella_oxytoca_CAV1374__.RAST.CDS.1608 or Klebsiella_oxytoca_CAV1374__.RAST.CDS.4614 or Klebsiella_oxytoca_CAV1374__.RAST.CDS.3270 or Klebsiella_oxytoca_CAV1374__.RAST.CDS.73.
- 8-methyl-nonanoyl-ACP + H+ + Malonyl-[acyl-carrier protein] -> 10-methyl-3-oxo-undecanoyl-ACP + acyl carrier protein + CO2 in the cytoplasm. 8-methyl-nonanoyl-ACPmalonyl-[acyl-carrier-protein] C-acyltransferase (decarboxylating) (EC 2.3.1.41), encoded by (Klebsiella_oxytoca_CAV1374__.RAST.CDS.76 or Klebsiella_oxytoca_CAV1374__.RAST.CDS.4125 or Klebsiella_oxytoca_CAV1374__.RAST.CDS.1605) and Klebsiella_oxytoca_CAV1374__.RAST.CDS.4129.
- 10-methyl-3-oxo-undecanoyl-ACP + H+ + NADPH <-> 10-methyl-3-hydroxy-undecanoyl-ACP + NADP+ in the cytoplasm. 10-methyl-3-oxo-undecanoyl-ACPNADP+ oxidoreductase (EC 1.1.1.100), encoded by Klebsiella_oxytoca_CAV1374__.RAST.CDS.1608 or Klebsiella_oxytoca_CAV1374__.RAST.CDS.4127 or Klebsiella_oxytoca_CAV1374__.RAST.CDS.73 or Klebsiella_oxytoca_CAV1374__.RAST.CDS.3270 or Klebsiella_oxytoca_CAV1374__.RAST.CDS.4614 or Klebsiella_oxytoca_CAV1374__.RAST.CDS.1363 or Klebsiella_oxytoca_CAV1374__.RAST.CDS.2983 or Klebsiella_oxytoca_CAV1374__.RAST.CDS.4930 or Klebsiella_oxytoca_CAV1374__.RAST.CDS.4862 or Klebsiella_oxytoca_CAV1374__.RAST.CDS.4310 or Klebsiella_oxytoca_CAV1374__.RAST.CDS.3091.
- Acetyl-ACP + H+ + Malonyl-[acyl-carrier protein] -> acyl carrier protein + Acetoacetyl-ACP + CO2 in the cytoplasm. beta-ketoacyl-ACP synthase (EC 2.3.1.41), encoded by ((Klebsiella_oxytoca_CAV1374__.RAST.CDS.76 or Klebsiella_oxytoca_CAV1374__.RAST.CDS.4125 or Klebsiella_oxytoca_CAV1374__.RAST.CDS.1605) and Klebsiella_oxytoca_CAV1374__.RAST.CDS.4129) or Klebsiella_oxytoca_CAV1374__.RAST.CDS.2102.
- Acetoacetyl-ACP + H+ + NADPH <-> (3R)-3-Hydroxyacyl-[acyl-carrier protein] + NADP+ in the cytoplasm. 3-oxoacyl-[acyl-carrier-protein] reductase (n-C4:0) (EC 1.1.1.100), encoded by Klebsiella_oxytoca_CAV1374__.RAST.CDS.4127 or Klebsiella_oxytoca_CAV1374__.RAST.CDS.1608 or Klebsiella_oxytoca_CAV1374__.RAST.CDS.4614 or Klebsiella_oxytoca_CAV1374__.RAST.CDS.3270 or Klebsiella_oxytoca_CAV1374__.RAST.CDS.73 or Klebsiella_oxytoca_CAV1374__.RAST.CDS.2983 or Klebsiella_oxytoca_CAV1374__.RAST.CDS.1363 or Klebsiella_oxytoca_CAV1374__.RAST.CDS.4310 or Klebsiella_oxytoca_CAV1374__.RAST.CDS.3091 or Klebsiella_oxytoca_CAV1374__.RAST.CDS.4862 or Klebsiella_oxytoca_CAV1374__.RAST.CDS.4930.
- 10-methyl-trans-undec-2-enoyl-ACP + H+ + NADH -> 10-methyl-undecanoyl-ACP + NAD+ in the cytoplasm. 10-methyl-trans-undec-2-enoyl-ACPNAD+ oxidoreductase (A-specific) (EC 1.3.1.9), encoded by Klebsiella_oxytoca_CAV1374__.RAST.CDS.3891.
- H+ + NADH + trans-Dodec-2-enoyl-[acyl-carrier protein] -> Dodecanoyl-ACP (n-C12:0ACP) + NAD+ in the cytoplasm. enoyl-[acyl-carrier-protein] reductase (NADH) (n-C12:0) (EC 1.3.1.9), encoded by Klebsiella_oxytoca_CAV1374__.RAST.CDS.3891.
- 12-methyl-trans-tridec-2-enoyl-ACP + H+ + NADH -> 12-methyl-tridecanoyl-ACP + NAD+ in the cytoplasm. 12-methyl-trans-tridec-2-enoyl-ACPNAD+ oxidoreductase (A-specific) (EC 1.3.1.9), encoded by Klebsiella_oxytoca_CAV1374__.RAST.CDS.3891.
- H+ + NADH + trans-Tetradec-2-enoyl-[acyl-carrier protein] -> Myristoyl-ACP (n-C14:0ACP) + NAD+ in the cytoplasm. enoyl-[acyl-carrier-protein] reductase (NADH) (n-C14:0) (EC 1.3.1.9), encoded by Klebsiella_oxytoca_CAV1374__.RAST.CDS.3891.
- 14-methyl-trans-pentadec-2-enoyl-ACP + H+ + NADH -> 14-methyl-pentadecanoyl-ACP + NAD+ in the cytoplasm. 14-methyl-trans-pentadec-2-enoyl-ACPNAD+ oxidoreductase (A-specific) (EC 1.3.1.9), encoded by Klebsiella_oxytoca_CAV1374__.RAST.CDS.3891.
- H+ + NADH + trans-Hexadec-2-enoyl-[acyl-carrier protein] -> NAD+ + Palmitoyl-ACP (n-C16:0ACP) in the cytoplasm. enoyl-[acyl-carrier-protein] reductase (NADH) (n-C16:0) (EC 1.3.1.9), encoded by Klebsiella_oxytoca_CAV1374__.RAST.CDS.3891.
- H+ + NADH + trans-octadec-2-enoyl-[acyl-carrier protein] -> NAD+ + Octadecanoyl-ACP (n-C18:0ACP) in the cytoplasm. enoyl-[acyl-carrier-protein] reductase (NADH) (n-C18:0) (EC 1.3.1.9), encoded by Klebsiella_oxytoca_CAV1374__.RAST.CDS.3891.
- But-2-enoyl-[acyl-carrier protein] + H+ + NADH -> Butyryl-ACP (n-C4:0ACP) + NAD+ in the cytoplasm. enoyl-[acyl-carrier-protein] reductase (NADH) (n-C4:0) (EC 1.3.1.9), encoded by Klebsiella_oxytoca_CAV1374__.RAST.CDS.3891.
- 4-methyl-trans-pent-2-enoyl-ACP + H+ + NADH -> 4-methyl-pentanoyl-ACP + NAD+ in the cytoplasm. 4-methyl-trans-pent-2-enoyl-ACPNAD+ oxidoreductase (A-specific) (EC 1.3.1.9), encoded by Klebsiella_oxytoca_CAV1374__.RAST.CDS.3891.
- H+ + NADH + trans-Hex-2-enoyl-[acyl-carrier protein] -> Hexanoyl-ACP (n-C6:0ACP) + NAD+ in the cytoplasm. enoyl-[acyl-carrier-protein] reductase (NADH) (n-C6:0) (EC 1.3.1.9), encoded by Klebsiella_oxytoca_CAV1374__.RAST.CDS.3891.
- 6-methyl-trans-hept-2-enoyl-ACP + H+ + NADH -> 6-methyl-heptanoyl-ACP + NAD+ in the cytoplasm. 6-methyl-trans-hept-2-enoyl-ACPNAD+ oxidoreductase (A-specific) (EC 1.3.1.9), encoded by Klebsiella_oxytoca_CAV1374__.RAST.CDS.3891.
- H+ + NADH + trans-Oct-2-enoyl-[acyl-carrier protein] -> NAD+ + Octanoyl-ACP (n-C8:0ACP) in the cytoplasm. enoyl-[acyl-carrier-protein] reductase (NADH) (n-C8:0) (EC 1.3.1.9), encoded by Klebsiella_oxytoca_CAV1374__.RAST.CDS.3891.
- 8-methyl-trans-non-2-enoyl-ACP + H+ + NADH -> 8-methyl-nonanoyl-ACP + NAD+ in the cytoplasm. 8-methyl-trans-non-2-enoyl-ACPNAD+ oxidoreductase (A-specific) (EC 1.3.1.9), encoded by Klebsiella_oxytoca_CAV1374__.RAST.CDS.3891.
- 2-Methylprop-2-enoyl-CoA + H2O -> (S)-3-Hydroxyisobutyryl-CoA in the cytoplasm. 3-hydroxyacyl-CoA dehydratase (3-hydroxyisobutyryl-CoA) (EC 4.2.1.17), encoded by Klebsiella_oxytoca_CAV1374__.RAST.CDS.2092 or Klebsiella_oxytoca_CAV1374__.RAST.CDS.122.
- 2-methylcrotonoyl-CoA(4-) + H2O <-> (2S,3S)-3-hydroxy-2-methylbutanoyl-CoA(4-) in the cytoplasm. 2-Methylprop-2-enoyl-CoA (2-Methylbut-2-enoyl-CoA) (EC 4.2.1.17), encoded by Klebsiella_oxytoca_CAV1374__.RAST.CDS.122 or Klebsiella_oxytoca_CAV1374__.RAST.CDS.2092.
- (2S,3S)-3-hydroxy-2-methylbutanoyl-CoA(4-) + NAD+ <-> 2-methylacetoacetyl-CoA(4-) + H+ + NADH in the cytoplasm. 3-hydroxyacyl-CoA dehydrogenase (2-Methylacetoacetyl-CoA) (EC 1.1.1.35), encoded by (Klebsiella_oxytoca_CAV1374__.RAST.CDS.2092 or Klebsiella_oxytoca_CAV1374__.RAST.CDS.122) and unknown gene.
- ATP + CoA + tetradecanoate (n-C14:0) -> AMP + Diphosphate + Tetradecanoyl-CoA (n-C14:0CoA) in the cytoplasm. Fatty-Acid- Coenzyme A Ligase (Tetradecanoate) (EC 6.2.1.3), encoded by Klebsiella_oxytoca_CAV1374__.RAST.CDS.3226 or Klebsiella_oxytoca_CAV1374__.RAST.CDS.1365 or Klebsiella_oxytoca_CAV1374__.RAST.CDS.2684.
- ATP + CoA + Hexadecanoate (n-C16:0) -> AMP + Palmitoyl-CoA (n-C16:0CoA) + Diphosphate in the cytoplasm. C160 Fatty Acid Activation (EC 6.2.1.3), encoded by Klebsiella_oxytoca_CAV1374__.RAST.CDS.3226 or Klebsiella_oxytoca_CAV1374__.RAST.CDS.1365 or Klebsiella_oxytoca_CAV1374__.RAST.CDS.2684.
- ATP + CoA + Hexadecenoate (n-C16:1) <-> AMP + Hexadecenoyl-CoA (n-C16:1CoA) + Diphosphate in the cytoplasm. Fatty-Acid- Coenzyme A Ligase (Hexadecenoate), encoded by Klebsiella_oxytoca_CAV1374__.RAST.CDS.2684 or Klebsiella_oxytoca_CAV1374__.RAST.CDS.1365 or Klebsiella_oxytoca_CAV1374__.RAST.CDS.3226.
- ATP + CoA + octadecanoate (n-C18:0) -> AMP + Diphosphate + Stearoyl-CoA (n-C18:0CoA) in the cytoplasm. C180 Fatty Acid Activation (EC 6.2.1.3), encoded by Klebsiella_oxytoca_CAV1374__.RAST.CDS.3226 or Klebsiella_oxytoca_CAV1374__.RAST.CDS.2684 or Klebsiella_oxytoca_CAV1374__.RAST.CDS.1365.
- ATP + CoA + octadecenoate (n-C18:1) -> AMP + Octadecenoyl-CoA (n-C18:1CoA) + Diphosphate in the cytoplasm. C181 Fatty Acid Activation (EC 6.2.1.3), encoded by Klebsiella_oxytoca_CAV1374__.RAST.CDS.3226 or Klebsiella_oxytoca_CAV1374__.RAST.CDS.2684 or Klebsiella_oxytoca_CAV1374__.RAST.CDS.1365.
- ATP + CoA + Fatty acid (Anteiso-C15:0) <-> fa4coa,Anteiso-C15:0 CoA Anteisopentadecanoyl-CoA + AMP + Diphosphate in the cytoplasm. fatty-acid--CoA ligase (ANTEISO15) (EC 6.2.1.3), encoded by Klebsiella_oxytoca_CAV1374__.RAST.CDS.2684 or Klebsiella_oxytoca_CAV1374__.RAST.CDS.1365 or Klebsiella_oxytoca_CAV1374__.RAST.CDS.3226.
- ATP + CoA + Fatty acid (Anteiso-C17:0) <-> fa12coa,Anteiso-C17:0 CoA Anteisoheptadecanoyl-CoA + AMP + Diphosphate in the cytoplasm. fatty-acid--CoA ligase (ANTEISO17) (EC 6.2.1.3), encoded by Klebsiella_oxytoca_CAV1374__.RAST.CDS.2684 or Klebsiella_oxytoca_CAV1374__.RAST.CDS.1365 or Klebsiella_oxytoca_CAV1374__.RAST.CDS.3226.
- ATP + CoA + Fatty acid (Iso-C14:0) <-> AMP + fa1coa,Iso-C14:0 CoA Isotetradecanoyl-CoA + Diphosphate in the cytoplasm. fatty-acid--CoA ligase (ISO14) (EC 6.2.1.3), encoded by Klebsiella_oxytoca_CAV1374__.RAST.CDS.1365 or Klebsiella_oxytoca_CAV1374__.RAST.CDS.2684 or Klebsiella_oxytoca_CAV1374__.RAST.CDS.3226.
- ATP + CoA + Fatty acid (Iso-C15:0) <-> AMP + fa3coa,Iso-C15:0 CoA Isopentadecanoyl-CoA + Diphosphate in the cytoplasm. fatty-acid--CoA ligase (ISO15) (EC 6.2.1.3), encoded by Klebsiella_oxytoca_CAV1374__.RAST.CDS.3226 or Klebsiella_oxytoca_CAV1374__.RAST.CDS.1365 or Klebsiella_oxytoca_CAV1374__.RAST.CDS.2684.
- ATP + CoA + Fatty acid (iso-C16:0) <-> AMP + fa6coa,Iso-C16:0 CoA Isohexadecanoyl-CoA + Diphosphate in the cytoplasm. fatty-acid--CoA ligase (ISO16) (EC 6.2.1.3), encoded by Klebsiella_oxytoca_CAV1374__.RAST.CDS.3226 or Klebsiella_oxytoca_CAV1374__.RAST.CDS.1365 or Klebsiella_oxytoca_CAV1374__.RAST.CDS.2684.
- ATP + CoA + Fatty acid (Iso-C17:0) <-> AMP + fa11coa, Iso-C17:0 CoA Isoheptadecanoyl-CoA + Diphosphate in the cytoplasm. fatty-acid--CoA ligase (ISO17) (EC 6.2.1.3), encoded by Klebsiella_oxytoca_CAV1374__.RAST.CDS.3226 or Klebsiella_oxytoca_CAV1374__.RAST.CDS.2684 or Klebsiella_oxytoca_CAV1374__.RAST.CDS.1365.
- Acetoacetyl-CoA + H+ + NADH <-> (S)-3-hydroxybutanoyl-CoA(4-) + NAD+ in the cytoplasm. 3-hydroxyacyl-CoA dehydrogenase (acetoacetyl-CoA) (EC 1.1.1.35), encoded by unknown gene and (Klebsiella_oxytoca_CAV1374__.RAST.CDS.122 or Klebsiella_oxytoca_CAV1374__.RAST.CDS.2092).
- (S)-3-hydroxybutanoyl-CoA(4-) <-> crotonoyl-CoA(4-) + H2O in the cytoplasm. 3-hydroxyacyl-CoA dehydratase (3-hydroxybutanoyl-CoA) (EC 4.2.1.17), encoded by Klebsiella_oxytoca_CAV1374__.RAST.CDS.2092 or Klebsiella_oxytoca_CAV1374__.RAST.CDS.122.
- 3-Oxohexanoyl-CoA + H+ + NADH <-> (S)-3-Hydroxyhexanoyl-CoA + NAD+ in the cytoplasm. 3-hydroxyacyl-CoA dehydrogenase (3-oxohexanoyl-CoA) (EC 1.1.1.35), encoded by (Klebsiella_oxytoca_CAV1374__.RAST.CDS.122 or Klebsiella_oxytoca_CAV1374__.RAST.CDS.2092) and unknown gene.
- 3-Oxooctanoyl-CoA + H+ + NADH <-> (S)-3-Hydroxyoctanoyl-CoA + NAD+ in the cytoplasm. 3-hydroxyacyl-CoA dehydrogenase (3-oxooctanoyl-CoA) (EC 1.1.1.35), encoded by unknown gene and (Klebsiella_oxytoca_CAV1374__.RAST.CDS.2092 or Klebsiella_oxytoca_CAV1374__.RAST.CDS.122).
- (S)-3-Hydroxyoctanoyl-CoA <-> H2O + trans-Oct-2-enoyl-CoA in the cytoplasm. 3-hydroxyacyl-CoA dehydratase (3-hydroxyoctanoyl-CoA) (EC 4.2.1.17), encoded by Klebsiella_oxytoca_CAV1374__.RAST.CDS.2092 or Klebsiella_oxytoca_CAV1374__.RAST.CDS.122.
- 3-Oxodecanoyl-CoA + H+ + NADH <-> (S)-3-Hydroxydecanoyl-CoA + NAD+ in the cytoplasm. 3-hydroxyacyl-CoA dehydrogenase (3-oxodecanoyl-CoA) (EC 1.1.1.35), encoded by unknown gene and (Klebsiella_oxytoca_CAV1374__.RAST.CDS.122 or Klebsiella_oxytoca_CAV1374__.RAST.CDS.2092).
- (S)-3-Hydroxydecanoyl-CoA <-> trans-Dec-2-enoyl-CoA + H2O in the cytoplasm. 3-hydroxyacyl-CoA dehydratase (3-hydroxydecanoyl-CoA) (EC 4.2.1.17), encoded by Klebsiella_oxytoca_CAV1374__.RAST.CDS.122 or Klebsiella_oxytoca_CAV1374__.RAST.CDS.2092.
- 3-Oxododecanoyl-CoA + H+ + NADH <-> (S)-3-Hydroxydodecanoyl-CoA + NAD+ in the cytoplasm. 3-hydroxyacyl-CoA dehydrogenase (3-oxododecanoyl-CoA) (EC 1.1.1.35), encoded by unknown gene and (Klebsiella_oxytoca_CAV1374__.RAST.CDS.2092 or Klebsiella_oxytoca_CAV1374__.RAST.CDS.122).
- (S)-3-Hydroxydodecanoyl-CoA <-> trans-Dodec-2-enoyl-CoA + H2O in the cytoplasm. 3-hydroxyacyl-CoA dehydratase (3-hydroxydodecanoyl-CoA) (EC 4.2.1.17), encoded by Klebsiella_oxytoca_CAV1374__.RAST.CDS.2092 or Klebsiella_oxytoca_CAV1374__.RAST.CDS.122.
- 3-Oxotetradecanoyl-CoA + H+ + NADH <-> (S)-3-Hydroxytetradecanoyl-CoA + NAD+ in the cytoplasm. 3-hydroxyacyl-CoA dehydrogenase (3-oxotetradecanoyl-CoA) (EC 1.1.1.35), encoded by unknown gene and (Klebsiella_oxytoca_CAV1374__.RAST.CDS.2092 or Klebsiella_oxytoca_CAV1374__.RAST.CDS.122).
- (S)-3-Hydroxytetradecanoyl-CoA <-> H2O + trans-Tetradec-2-enoyl-CoA in the cytoplasm. 3-hydroxyacyl-CoA dehydratase (3-hydroxytetradecanoyl-CoA) (EC 4.2.1.17), encoded by Klebsiella_oxytoca_CAV1374__.RAST.CDS.122 or Klebsiella_oxytoca_CAV1374__.RAST.CDS.2092.
- 3-oxopalmitoyl-CoA(4-) + H+ + NADH <-> (S)-3-Hydroxyhexadecanoyl-CoA + NAD+ in the cytoplasm. 3-hydroxyacyl-CoA dehydrogenase (3-oxohexadecanoyl-CoA) (EC 1.1.1.35), encoded by unknown gene and (Klebsiella_oxytoca_CAV1374__.RAST.CDS.2092 or Klebsiella_oxytoca_CAV1374__.RAST.CDS.122).
- (S)-3-Hydroxyhexadecanoyl-CoA <-> H2O + trans-Hexadec-2-enoyl-CoA in the cytoplasm. 3-hydroxyacyl-CoA dehydratase (3-hydroxyhexadecanoyl-CoA) (EC 4.2.1.17), encoded by Klebsiella_oxytoca_CAV1374__.RAST.CDS.2092 or Klebsiella_oxytoca_CAV1374__.RAST.CDS.122.
- (3S)-3-Hydroxyadipyl-CoA + NAD+ -> H+ + NADH + 3-Oxoadipyl-CoA in the cytoplasm. 3-hydroxyadipyl-CoA dehydrogenase (NADH) (EC 1.1.1.35), encoded by unknown gene and (Klebsiella_oxytoca_CAV1374__.RAST.CDS.122 or Klebsiella_oxytoca_CAV1374__.RAST.CDS.2092).